Peptidoglycan recycling in Legionella worsleiensis

Class: Cell wall biogenesis. Proteins placed by automatic annotation (unreviewed entries).

Member: anhydro-N-acetylmuramic acid kinase (EC 2.7.1.170). Genes: anmK (Lwor_0727, A0A0W1AJ94)
  1,6-anhydro-N-acetyl-beta-muramate + ATP + H2O = N-acetyl-D-muramate 6-phosphate + ADP + H(+) [RHEA:24952]
Member: UDP-N-acetylmuramate L-alanyl-gamma-D-glutamyl-meso-2,6-diaminoheptanedioate ligase (EC 6.3.2.45). Genes: mpl (Lwor_2269, A0A0W1A462)
  UDP-N-acetyl-alpha-D-muramate + L-alanyl-gamma-D-glutamyl-meso-2,6-diaminopimelate + ATP = UDP-N-acetyl-alpha-D-muramoyl-L-alanyl-gamma-D-glutamyl-meso-2,6-diaminopimelate + ADP + phosphate + H(+) [RHEA:29563]
